NAD(+) biosynthesis in Kribbella sindirgiensis

Class: Cofactor biosynthesis. Proteins placed by automatic annotation (unreviewed entries).

Sub-pathway: iminoaspartate from L-aspartate (oxidase route)
Step 1 of 1: L-aspartate oxidase (EC 1.4.3.16). Genes: nadB (E0H50_24050, A0A4R0IP77), E0H50_11755 (A0A4R0J059)
  L-aspartate + O2 = iminosuccinate + H2O2 [RHEA:25876]

Sub-pathway: nicotinate D-ribonucleotide from nicotinate
Step 1 of 1: nicotinate phosphoribosyltransferase (EC 6.3.4.21). Genes: E0H50_28025 (A0A4R0IJ03)
  5-phospho-alpha-D-ribose 1-diphosphate + nicotinate + ATP + H2O = nicotinate beta-D-ribonucleotide + ADP + phosphate + diphosphate [RHEA:36163]

Sub-pathway: quinolinate from L-kynurenine
Step 1 of 3: kynurenine 3-monooxygenase (EC 1.14.13.9). Genes: kmo (E0H50_06185, A0A4R0IZG9)
  L-kynurenine + NADPH + O2 + H(+) = 3-hydroxy-L-kynurenine + NADP(+) + H2O [RHEA:20545]
Step 2 of 3: kynureninase (EC 3.7.1.3). Genes: kynU (E0H50_06190, A0A4R0J344)
  3-hydroxy-L-kynurenine + H2O = 3-hydroxyanthranilate + L-alanine + H(+) [RHEA:25143]
  L-kynurenine + H2O = anthranilate + L-alanine + H(+) [RHEA:16813]
Step 3 of 3: 3-hydroxyanthranilate 3,4-dioxygenase (EC 1.13.11.6). Genes: nbaC (E0H50_06170, A0A4R0J284)
  3-hydroxyanthranilate + O2 = (2Z,4Z)-2-amino-3-carboxymuconate 6-semialdehyde [RHEA:17953]

Sub-pathway: quinolinate from iminoaspartate
Step 1 of 1: quinolinate synthase (EC 2.5.1.72). Genes: nadA (E0H50_16135, A0A4R0IQE4)
  iminosuccinate + dihydroxyacetone phosphate = quinolinate + phosphate + 2 H2O + H(+) [RHEA:25888]

Sub-pathway: nicotinate D-ribonucleotide from quinolinate
Step 1 of 1: nicotinate-nucleotide diphosphorylase (carboxylating) (EC 2.4.2.19). Genes: nadC (E0H50_24035, A0A4R0IBL0), E0H50_11750 (A0A4R0IVU2)
  nicotinate beta-D-ribonucleotide + CO2 + diphosphate = quinolinate + 5-phospho-alpha-D-ribose 1-diphosphate + 2 H(+) [RHEA:12733]

Sub-pathway: deamido-NAD(+) from nicotinate D-ribonucleotide
Step 1 of 1: nicotinate-nucleotide adenylyltransferase (EC 2.7.7.18). Genes: nadD (E0H50_19690, A0A4R0IIW7)
  nicotinate beta-D-ribonucleotide + ATP + H(+) = deamido-NAD(+) + diphosphate [RHEA:22860]

Sub-pathway: NAD(+) from deamido-NAD(+) (L-Gln route)
Step 1 of 1: NAD(+) synthase (glutamine-hydrolyzing) (EC 6.3.5.1). Genes: nadE (E0H50_16985, A0A4R0IJL0)
  deamido-NAD(+) + L-glutamine + ATP + H2O = L-glutamate + AMP + diphosphate + NAD(+) + H(+) [RHEA:24384]

Sub-pathway: NAD(+) from deamido-NAD(+) (ammonia route)
Step 1 of 1: NAD(+) synthase (EC 6.3.1.5). Genes: nadE (E0H50_25120, A0A4R0I9Q4)
  deamido-NAD(+) + NH4(+) + ATP = AMP + diphosphate + NAD(+) + H(+) [RHEA:21188]

Not placed at a step:
Other members. Genes: nadA (E0H50_24045, A0A4R0IDW2)
